One subsystem of G._dulcis_model (Drrachelmoore/Gloeocapsopsis_dulcis-GEM), a genome-scale metabolic model of Gloeocapsopsis dulcis: 72 reactions.
The model file names no subsystems; reactions are grouped by the subsystem or pathway that their identifiers have in BiGG, VMH, KEGG or MetaCyc, so a group may be only a fragment of its pathway.

reaction | equation | compartment | EC | gene rule | PMID
iron (III) dicitrate transport via ABC system | H2O [cytosol] + ATP [cytosol] + 2 Citrate [extracellular space] + fe3 [extracellular space] => ADP [cytosol] + Phosphate [cytosol] + H+ [cytosol] + 2 Citrate [cytosol] + fe3 [cytosol] | several | - | - | -
nonpolar-amino-acid-transporting ATPase | H2O [cytosol] + ATP [cytosol] + L-Valine [extracellular space] => ADP [cytosol] + Phosphate [cytosol] + H+ [cytosol] + L-Valine [cytosol] | several | 3.6.3.22 | - | -
L-valine transport in via proton symport | H+ [extracellular space] + L-Valine [extracellular space] <=> H+ [cytosol] + L-Valine [cytosol] | several | - | - | -
Gly-Phe ABC transporters | H2O [cytosol] + ATP [cytosol] + Gly-Phe [extracellular space] => ADP [cytosol] + Phosphate [cytosol] + H+ [cytosol] + Gly-Phe [cytosol] | several | 3.A.1.5.- | - | -
Dipeptide transport via ABC system (ala-thr) | H2O [cytosol] + ATP [cytosol] + ala-L-Thr-L [extracellular space] => ADP [cytosol] + Phosphate [cytosol] + H+ [cytosol] + ala-L-Thr-L [cytosol] | several | 3.A.1.5.- | - | -
oligopeptide-transporting ATPase | H2O [cytosol] + ATP [cytosol] + ala-L-asp-L [extracellular space] => ADP [cytosol] + Phosphate [cytosol] + H+ [cytosol] + ala-L-asp-L [cytosol] | several | 3.6.3.23 | - | -
Gly-Leu ABC transporters | H2O [cytosol] + ATP [cytosol] + Gly-Leu [extracellular space] => ADP [cytosol] + Phosphate [cytosol] + H+ [cytosol] + Gly-Leu [cytosol] | several | 3.A.1.5.- | - | -
oligopeptide-transporting ATPase | H2O [cytosol] + ATP [cytosol] + Ala-His [extracellular space] => ADP [cytosol] + Phosphate [cytosol] + H+ [cytosol] + Ala-His [cytosol] | several | 3.6.3.23 | - | -
GLUt2 | L-Glutamate [extracellular space] + H+ [extracellular space] <=> L-Glutamate [cytosol] + H+ [cytosol] | several | - | - | -
Heme transport via ABC system | H2O [cytosol] + ATP [cytosol] + Heme [extracellular space] <=> ADP [cytosol] + Phosphate [cytosol] + Heme [cytosol] + H+ [cytosol] | several | - | - | -
oligopeptide-transporting ATPase | H2O [cytosol] + ATP [cytosol] + Gly-Gln [extracellular space] => ADP [cytosol] + Phosphate [cytosol] + H+ [cytosol] + Gly-Gln [cytosol] | several | 3.6.3.23 | - | -
nitrate transport in via proton symport | H+ [extracellular space] + Nitrate [extracellular space] => H+ [cytosol] + Nitrate [cytosol] | several | - | - | -
Nitrate reductase cytochrome-c type (2 protons translocated) | 3 H+ [extracellular space] + Nitrate [cytosol] + Cytochrome-C-red [cytosol] => H2O [cytosol] + Nitrite [cytosol] + Cytochrome-C-ox [cytosol] | several | - | - | - Closed in the default model.
oligopeptide-transporting ATPase | H2O [cytosol] + ATP [cytosol] + Gly-Met [extracellular space] => ADP [cytosol] + Phosphate [cytosol] + H+ [cytosol] + Gly-Met [cytosol] | several | 3.6.3.23 | - | -
nonpolar-amino-acid-transporting ATPase | H2O [cytosol] + ATP [cytosol] + L-Leucine [extracellular space] => ADP [cytosol] + Phosphate [cytosol] + H+ [cytosol] + L-Leucine [cytosol] | several | 3.6.3.22 | - | -
ATP phosphohydrolase (disaccharide-importing) | H2O [cytosol] + ATP [cytosol] + Amylotriose [extracellular space] => ADP [cytosol] + Phosphate [cytosol] + H+ [cytosol] + Amylotriose [cytosol] | several | 3.6.3.18 | - | -
oligopeptide-transporting ATPase | H2O [cytosol] + ATP [cytosol] + Ala-Gln [extracellular space] => ADP [cytosol] + Phosphate [cytosol] + H+ [cytosol] + Ala-Gln [cytosol] | several | 3.6.3.23 | - | -
cadminum transport out via antiport | H+ [extracellular space] + K+ [extracellular space] + Cd2+ [cytosol] <=> H+ [cytosol] + K+ [cytosol] + Cd2+ [extracellular space] | several | - | - | -
sucrose transport via PEP:Pyr PTS | Phosphoenolpyruvate [cytosol] + Sucrose [extracellular space] <=> Pyruvate [cytosol] + 6-Phosphosucrose [cytosol] | several | - | - | -
phosphate ABC transporter permease protein | PPi [cytosol] + H+ [cytosol] => PPi [extracellular space] + H+ [extracellular space] | several | - | - | -
oligopeptide-transporting ATPase | H2O [cytosol] + ATP [cytosol] + gly-asp-L [extracellular space] => ADP [cytosol] + Phosphate [cytosol] + H+ [cytosol] + gly-asp-L [cytosol] | several | 3.6.3.23 | - | -
Lead (Pb+2) ABC transporter | H2O [cytosol] + ATP [cytosol] + Pb [cytosol] => ADP [cytosol] + Phosphate [cytosol] + H+ [cytosol] + Pb [extracellular space] | several | - | - | -
oligopeptide-transporting ATPase | H2O [cytosol] + ATP [cytosol] + L-alanylglycine [extracellular space] => ADP [cytosol] + Phosphate [cytosol] + H+ [cytosol] + L-alanylglycine [cytosol] | several | 3.6.3.23 | - | -
riboflavin transport in via proton symport | H+ [extracellular space] + Riboflavin [extracellular space] <=> H+ [cytosol] + Riboflavin [cytosol] | several | - | - | -
Dipeptide transport via ABC system (gly-glu) | H2O [cytosol] + ATP [cytosol] + gly-glu-L [extracellular space] => ADP [cytosol] + Phosphate [cytosol] + H+ [cytosol] + gly-glu-L [cytosol] | several | - | - | -
nonpolar-amino-acid-transporting ATPase | H2O [cytosol] + ATP [cytosol] + L-Isoleucine [extracellular space] => ADP [cytosol] + Phosphate [cytosol] + H+ [cytosol] + L-Isoleucine [cytosol] | several | 3.6.3.22 | - | -
Pyridoxal transport | Pyridoxal [extracellular space] <=> Pyridoxal [cytosol] | several | - | - | -
Gly-Try ABC transporters | H2O [cytosol] + ATP [cytosol] + Gly-Tyr [extracellular space] => ADP [cytosol] + Phosphate [cytosol] + H+ [cytosol] + Gly-Tyr [cytosol] | several | 3.A.1.5.- | - | -
oligopeptide-transporting ATPase | H2O [cytosol] + ATP [cytosol] + Ala-Leu [extracellular space] => ADP [cytosol] + Phosphate [cytosol] + H+ [cytosol] + Ala-Leu [cytosol] | several | 3.6.3.23 | - | -
Biotin ABC transporter | H2O [cytosol] + ATP [cytosol] + BIOT [extracellular space] => ADP [cytosol] + Phosphate [cytosol] + H+ [cytosol] + BIOT [cytosol] | several | - | - | -
Maltose-ABC transport | H2O [cytosol] + ATP [cytosol] + Maltose [extracellular space] => ADP [cytosol] + Phosphate [cytosol] + H+ [cytosol] + Maltose [cytosol] | several | 3.6.3.18, 3.6.3.19 | - | -
Urea-ABC transport | H2O [cytosol] + ATP [cytosol] + Urea [extracellular space] => ADP [cytosol] + Phosphate [cytosol] + H+ [cytosol] + Urea [cytosol] | several | - | - | -
phosphonate-transporting ATPase | H2O [cytosol] + ATP [cytosol] + Phosphonate [extracellular space] => ADP [cytosol] + Phosphate [cytosol] + H+ [cytosol] + Phosphonate [cytosol] | several | 7.3.2.2, 3.6.3.28 | - | -
phosphate transport in/out via three Na+ symporter | Phosphate [extracellular space] + 3 Na+ [extracellular space] => Phosphate [cytosol] + 3 Na+ [cytosol] | several | 2.A.58.-.- | - | -
calcium transport in/out via proton antiporter | Ca2+ [cytosol] + H+ [extracellular space] <=> Ca2+ [extracellular space] + H+ [cytosol] | several | 2.A.19.-.- | - | -
Dipeptide transport via ABC system (met-ala) | H2O [cytosol] + ATP [cytosol] + met-L-ala-L [extracellular space] => ADP [cytosol] + Phosphate [cytosol] + H+ [cytosol] + met-L-ala-L [cytosol] | several | 3.A.1.5.- | - | -
folate transport via proton simport | H+ [extracellular space] + Folate [extracellular space] <=> H+ [cytosol] + Folate [cytosol] | several | - | - | -
Gly-Cys ABC transporters | H2O [cytosol] + ATP [cytosol] + Gly-Cys [extracellular space] => ADP [cytosol] + Phosphate [cytosol] + H+ [cytosol] + Gly-Cys [cytosol] | several | 3.A.1.5.- | - | -
cobalt (Co+2) transport via diffusion (extracellular to periplasm) | Co2+ [cytosol] <=> Co2+ [extracellular space] | several | - | - | -
sulfate transport in via proton symport | Sulfate [extracellular space] + H+ [extracellular space] <=> Sulfate [cytosol] + H+ [cytosol] | several | 2.A.53.-.- | - | -
Dipeptide transport via ABC system (gly-asn) | H2O [cytosol] + ATP [cytosol] + gly-asn-L [extracellular space] => ADP [cytosol] + Phosphate [cytosol] + H+ [cytosol] + gly-asn-L [cytosol] | several | 3.A.1.5.- | - | -
ABC-type manganese permease complex | H2O [cytosol] + ATP [cytosol] + Mn2+ [extracellular space] => ADP [cytosol] + Phosphate [cytosol] + Mn2+ [cytosol] + H+ [cytosol] | several | 3.6.3.35 | - | -
R0008 | 2 H2O [cytosol] + Mn2+ [cytosol] => Mnred [cytosol] + O2 [cytosol] + 4 H+ [u0] | several | - | - | -
cytochrome-c oxidase (H+/e- = 2) | 0.5 O2 [cytosol] + 6 H+ [cytosol] + 2 Cytochrome c2+ [cytosol] => H2O [cytosol] + 4 H+ [extracellular space] + 2 Cytochrome c3+ [cytosol] | several | 1.9.3.1 | - | - Closed in the default model.
Cadmium-translocating P-type ATPase | H2O [cytosol] + ATP [cytosol] + Cd2+ [cytosol] => ADP [cytosol] + Phosphate [cytosol] + H+ [cytosol] + Cd2+ [extracellular space] | several | 3.6.3.46, 3.6.3.3 | - | -
spermidine transport via ABC system | H2O [cytosol] + ATP [cytosol] + Spermidine [extracellular space] => ADP [cytosol] + Phosphate [cytosol] + H+ [cytosol] + Spermidine [cytosol] | several | 3.6.3.31 | - | -
chloride (Cl-1) transport via diffusion (extracellular to periplasm) | Cl- [cytosol] <=> Cl- [extracellular space] | several | - | - | -
putrescine transport via ABC system | H2O [cytosol] + ATP [cytosol] + Putrescine [extracellular space] => ADP [cytosol] + Phosphate [cytosol] + H+ [cytosol] + Putrescine [cytosol] | several | 3.6.3.31 | - | -
Dipeptide transport via ABC system (gly-pro-L) | H2O [cytosol] + ATP [cytosol] + gly-pro-L [extracellular space] => ADP [cytosol] + Phosphate [cytosol] + H+ [cytosol] + gly-pro-L [cytosol] | several | 3.A.1.5.- | - | -
Fe(III)dicitrate-ABC transport | H2O [cytosol] + ATP [cytosol] + Fe(III)dicitrate [extracellular space] => ADP [cytosol] + Phosphate [cytosol] + H+ [cytosol] + Fe(III)dicitrate [cytosol] | several | 3.6.3.34 | - | -
Copper transport via ABC system | H2O [cytosol] + ATP [cytosol] + Cu2+ [extracellular space] => ADP [cytosol] + Phosphate [cytosol] + Cu2+ [cytosol] + H+ [cytosol] | several | - | - | -
Dipeptide transport via ABC system (ala-glu) | H2O [cytosol] + ATP [cytosol] + ala-L-glu-L [extracellular space] => ADP [cytosol] + Phosphate [cytosol] + H+ [cytosol] + ala-L-glu-L [cytosol] | several | 3.A.1.5.- | - | -
D-glucose transport via PEP:Pyr PTS | D-Glucose [extracellular space] + Phosphoenolpyruvate [cytosol] => Pyruvate [cytosol] + D-glucose-6-phosphate [cytosol] | several | - | - | -
R0045 | hv550 [extracellular space] <=> hv550 [cytosol] | several | - | - | -
R0043 | hv700 [extracellular space] => hv700 [cytosol] | several | - | - | -
R0041 | hv680 [extracellular space] => hv680 [cytosol] | several | - | - | -
R0039 | hv620 [extracellular space] => hv620 [cytosol] | several | - | - | -
R0031 | 4 Plcred [cytosol] + O2 [cytosol] + 8 H+ [cytosol] => 4 Plcoxd [cytosol] + 2 H2O [cytosol] + 4 H+ [u0] | several | - | - | -
R0047 | car [cytosol] => car [extracellular space] | several | - | - | -
ZN2t4 | Zn2+ [cytosol] + H+ [extracellular space] + K+ [extracellular space] <=> Zn2+ [extracellular space] + H+ [cytosol] + K+ [cytosol] | several | - | - | -
zinc transport via ABC system | H2O [cytosol] + ATP [cytosol] + Zn2+ [extracellular space] => ADP [cytosol] + Phosphate [cytosol] + Zn2+ [cytosol] + H+ [cytosol] | several | 3.A.1.15.-, 7.2.2.s | - | -
R0037 | O2 [cytosol] + 2 pqh2 [u0] => 2 H2O [cytosol] + 2 pq [u0] | several | - | - | -
R0035 | NADH [cytosol] + H+ [u0] + pq [u0] => NAD [u0] + pqh2 [u0] | several | - | - | -
R0032 | FADH2 [cytosol] + pq [u0] <=> FAD [cytosol] + pqh2 [u0] | several | - | - | -
R0016 | CytQooxd [cytosol] + pqh2 [u0] => CytQored [cytosol] + pq [u0] | several | - | - | -
R0033 | 6 H+ [cytosol] + 2 Reducedferredoxin [cytosol] + pq [u0] => 4 H+ [u0] + 2 Oxidizedferredoxin [cytosol] + pqh2 [u0] | several | - | - | -
R0019 | CytQired [cytosol] + 2 H+ [cytosol] + pq [u0] => CytQioxd [cytosol] + pqh2 [u0] | several | - | - | -
R0015 | QBred [cytosol] + 2 H+ [cytosol] + pq [u0] => QBoxd [cytosol] + pqh2 [u0] | several | - | - | -
Boundary reactions, extracellular space, enters the system: hv620; hv680; hv700; hv550.

Subsystem: Transport